A KEGG organism pathway
Organism: Paraburkholderia kururiensis (Prokaryotes > Bacteria > Betaproteobacteria > Paraburkholderia)
Projected from a reference pathway through KEGG orthologs, so not all of it need apply to this organism.
Only part of this genome's gene assignments is listed here.

Reactions
* Hydroxyproline <=> cis-4-Hydroxy-D-proline (R03296, EC 5.1.1.8). Catalysed by 4-hydroxyproline epimerase: U0042_06925.
* cis-4-Hydroxy-D-proline => 1-Pyrroline-4-hydroxy-2-carboxylate. cis-4-Hydroxy-D-proline + Acceptor <=> 1-Pyrroline-4-hydroxy-2-carboxylate + Reduced acceptor (R11428, EC 1.5.99.-). Catalysed by D-hydroxyproline dehydrogenase subunit beta: U0042_06930; D-hydroxyproline dehydrogenase subunit alpha: U0042_06940.
* L-Alanine <=> D-Alanine (R00401, EC 5.1.1.1). Catalysed by alanine racemase: alr (U0042_09090).
* D-Glutamate => UDP-N-acetylmuramoyl-L-alanyl-D-glutamate. ATP + UDP-N-acetylmuramoyl-L-alanine + D-Glutamate <=> ADP + Orthophosphate + UDP-N-acetylmuramoyl-L-alanyl-D-glutamate (R02783, EC 6.3.2.9). Catalysed by UDP-N-acetylmuramoylalanine--D-glutamate ligase: murD (U0042_16960).
* L-Glutamate <=> D-Glutamate (R00260, EC 5.1.1.3). Catalysed by glutamate racemase: murI (U0042_13460).
* LL-2,6-Diaminoheptanedioate <=> meso-2,6-Diaminoheptanedioate (R02735, EC 5.1.1.7). Catalysed by diaminopimelate epimerase: dapF (U0042_19990).
* meso-2,6-Diaminoheptanedioate => L-Lysine. meso-2,6-Diaminoheptanedioate <=> L-Lysine + CO2 (R00451, EC 4.1.1.20). Catalysed by diaminopimelate decarboxylase: lysA (U0042_17665).

This pathway is D-Amino acid metabolism - Paraburkholderia kururiensis.
KEGG pathway phun00470
Class: Metabolism > Metabolism of other amino acids
